Pathway: RNA degradation - Pseudomonas synxantha LBUM223
KEGG pathway pfb03018
Organism: Pseudomonas synxantha LBUM223 (Prokaryotes > Bacteria > other Gammaproteobacteria > Pseudomonas)
Genes are placed on KEGG's reference pathway by orthology. The organism may not use every step.
Class: Genetic Information Processing > Folding, sorting and degradation

## Genes
  VO64_2706: Adenosine (5')-pentaphospho-(5'')-adenosine pyrophosphohydrolase [K08311; EC 3.6.1.-]
  VO64_1561: Ribonuclease E [K08300; EC 3.1.26.12]
  VO64_4079: ATP-dependent RNA helicase RhlB [K03732; EC 5.6.2.7]
  VO64_4450: Enolase [K01689; EC 4.2.1.11]
  VO64_2092: Polyribonucleotide nucleotidyltransferase [K00962; EC 2.7.7.8]
  VO64_2215: ATP-dependent RNA helicase [K11927; EC 5.6.2.7]
  VO64_2608: ATP-dependent RNA helicase RhlE [K11927; EC 5.6.2.7]
  VO64_3605: 3'-to-5' exoribonuclease RNase R [K12573; EC 3.1.13.1]
  VO64_4839: DEAD-box ATP-dependent RNA helicase CshA [K05592; EC 5.6.2.7]
  VO64_3326: ATP-dependent DNA helicase, RecQ family [K03654; EC 5.6.2.4]
  VO64_5067: ATP-dependent DNA helicase RecQ [K03654; EC 5.6.2.4]
  VO64_2782: Transcription termination factor Rho [K03628]
  VO64_2112: Chaperone protein DnaK [K04043]
  VO64_1860: Heat shock protein 60 family chaperone GroEL [K04077; EC 5.6.1.7]
  VO64_3596: RNA-binding protein Hfq [K03666]
  VO64_2801: Polyphosphate kinase [K00937; EC 2.7.4.1]
  VO64_2081: Poly(A) polymerase [K00970; EC 2.7.7.19]
